Organism: Alternaria atra. Proteins placed by automatic annotation (unreviewed entries).

Sub-pathway: dehydro-D-arabinono-1,4-lactone from D-arabinose
Step 2 of 2: D-arabinono-1,4-lactone oxidase (EC 1.1.3.37). Genes: ALTATR162_LOCUS1200 (A0A8J2HW97)
  D-arabinono-1,4-lactone + O2 = dehydro-D-arabinono-1,4-lactone + H2O2 + H(+) [RHEA:23756]

Not placed at a step:
Other members. Genes: ALTATR162_LOCUS6968 (A0A8J2N7R9)

Pathway: D-erythroascorbate biosynthesis (cofactor biosynthesis) in Alternaria atra.
